A KEGG organism pathway
Organism: Mycoplasmopsis columboralis (Prokaryotes > Bacteria > Mycoplasmatota > Mycoplasmopsis)
Projected from a reference pathway through KEGG orthologs, so not all of it need apply to this organism.

Reactions:
  Starch => D-Glucose 1-phosphate. Starch + Orthophosphate <=> Amylose + D-Glucose 1-phosphate (R02111, EC 2.4.1.1). Catalysed by pullulanase: pulA (NCTC10179_00396).
  D-Glucose => D-Glucose 6-phosphate. ATP + D-Glucose <=> ADP + D-Glucose 6-phosphate (R00299, EC 2.7.1.2). Catalysed by glucokinase: glcK (NCTC10179_00591).
  beta-D-Glucose 1-phosphate <=> D-Glucose 6-phosphate (R11310, EC 5.4.2.6). Catalysed by beta-phosphoglucomutase: beta-pgm (NCTC10179_00388).
  D-Glucose 6-phosphate <=> D-Fructose 6-phosphate (R00771, EC 5.3.1.9). Catalysed by glucose-6-phosphate isomerase: pgi (NCTC10179_00745).
  alpha,alpha-Trehalose => alpha,alpha'-Trehalose 6-phosphate. alpha,alpha-Trehalose + Protein N(pi)-phospho-L-histidine <=> alpha,alpha'-Trehalose 6-phosphate + Protein histidine (R02780, EC 2.7.1.201). Catalysed by sugar PTS system EIIA component: ptsG_2 (NCTC10179_00354).
  Cellobiose => 6-Phospho-beta-D-glucosyl-(1,4)-D-glucose. Protein N(pi)-phospho-L-histidine + Cellobiose <=> Protein histidine + 6-Phospho-beta-D-glucosyl-(1,4)-D-glucose (R11172, EC 2.7.1.205). Catalysed by cellobiose PTS system EIIA component: lacF (NCTC10179_00137); cellobiose PTS system EIIB component: licB (NCTC10179_00135); cellobiose PTS system EIIC component: gmuC (NCTC10179_00134).
  Starch <=> Dextrin + Maltose (R02112, EC 3.2.1.1). Catalysed by alpha-amylase: NCTC10179_00430.
  Maltose => Maltose 6'-phosphate. Protein N(pi)-phospho-L-histidine + Maltose <=> Protein histidine + Maltose 6'-phosphate (R04111, EC 2.7.1.208). Catalysed by sugar PTS system EIIA component: ptsG_2; maltose/glucose PTS system EIICB component: ptsG_3 (NCTC10179_00704).
  Maltodextrin => Maltose. Maltodextrin + H2O <=> Maltose (R11262, EC 3.2.1.1). Catalysed by alpha-amylase: NCTC10179_00430.
  Sucrose => D-Glucose + D-Fructose. Sucrose + H2O <=> D-Fructose + D-Glucose (R00801, EC 3.2.1.26). Catalysed by beta-fructofuranosidase: scrB (NCTC10179_00592).
  D-Fructose => D-Fructose 6-phosphate. ATP + D-Fructose <=> ADP + D-Fructose 6-phosphate (R00760, EC 2.7.1.4). Catalysed by fructokinase: iolC (NCTC10179_00779).
  Sucrose => Sucrose 6-phosphate. Sucrose + Protein N(pi)-phospho-L-histidine <=> Sucrose 6-phosphate + Protein histidine (R00811, EC 2.7.1.211). Catalysed by sucrose PTS system EIIBCA or EIIBC component: treB (NCTC10179_00487).
  Sucrose 6-phosphate => D-Fructose + D-Glucose 6-phosphate. Sucrose 6-phosphate + H2O <=> D-Fructose + D-Glucose 6-phosphate (R03921, EC 3.2.1.26). Catalysed by beta-fructofuranosidase: scrB.

Name of this pathway: Starch and sucrose metabolism - Mycoplasmopsis columboralis
KEGG pathway mcou00500
Class: Metabolism > Carbohydrate metabolism
